A KEGG organism pathway
Organism: Clavibacter californiensis (Prokaryotes > Bacteria > Actinomycetota > Clavibacter)
The steps and any description are KEGG's general ones. This genome's genes are matched to them by orthology.
Only part of this genome's gene assignments is listed here.

[Reaction sequence 1]
(1) UDP => dUDP. dUDP + Thioredoxin disulfide + H2O <=> Thioredoxin + UDP (R02018, EC 1.17.4.1). Catalysed by ribonucleoside-diphosphate reductase alpha chain: FGD68_14450; ribonucleoside-diphosphate reductase beta chain: FGD68_14445.
(2) dUDP <=> dUTP. ATP + dUDP <=> ADP + dUTP (R02331, EC 2.7.4.6). Catalysed by nucleoside-diphosphate kinase: ndk (FGD68_09815).
(3) dUTP => dUMP. dUTP + H2O <=> dUMP + Diphosphate (R02100, EC 3.6.1.23). Catalysed by dUTP diphosphatase: dut (FGD68_10710).
(4) dUMP => dTMP. 5,10-Methylenetetrahydrofolate + dUMP + NADPH + H+ <=> Tetrahydrofolate + dTMP + NADP+ (R06613, EC 2.1.1.148). Catalysed by thymidylate synthase (FAD): thyX (FGD68_12625).
(5) dTMP => dTDP. ATP + dTMP <=> ADP + dTDP (R02094, EC 2.7.4.9). Catalysed by dTMP kinase: tmk (FGD68_06725).
(6) dTDP <=> dTTP. ATP + dTDP <=> ADP + dTTP (R02093, EC 2.7.4.6). Catalysed by nucleoside-diphosphate kinase: ndk.

[Reaction sequence 2]
(1) UMP <=> UDP. ATP + UMP <=> ADP + UDP (R00158, EC 2.7.4.22). Catalysed by uridylate kinase: pyrH (FGD68_09300).
(2) UDP <=> UTP. ATP + UDP <=> ADP + UTP (R00156, EC 2.7.4.6). Catalysed by nucleoside-diphosphate kinase: ndk.
(3) UTP => CTP. ATP + UTP + Ammonia <=> ADP + Orthophosphate + CTP (R00571, EC 6.3.4.2). Catalysed by CTP synthase: FGD68_12340. Alternatively: ATP + UTP + L-Glutamine + H2O <=> ADP + Orthophosphate + CTP + L-Glutamate (R00573, EC 6.3.4.2). Catalysed by CTP synthase: FGD68_12340.
(4) CTP <=> CDP. ATP + CDP <=> ADP + CTP (R00570, EC 2.7.4.6). Catalysed by nucleoside-diphosphate kinase: ndk.

[Reaction sequence 3]
(1) ADP => dADP. dADP + Thioredoxin disulfide + H2O <=> Thioredoxin + ADP (R02017, EC 1.17.4.1). Catalysed by ribonucleoside-diphosphate reductase alpha chain: FGD68_14450; ribonucleoside-diphosphate reductase beta chain: FGD68_14445.
(2) dADP => dATP. ATP + dADP <=> ADP + dATP (R01137, EC 2.7.4.6). Catalysed by nucleoside-diphosphate kinase: ndk.
(3) New starting compound: GDP => dGDP. dGDP + Thioredoxin disulfide + H2O <=> GDP + Thioredoxin (R02019, EC 1.17.4.1). Catalysed by ribonucleoside-diphosphate reductase alpha chain: FGD68_14450; ribonucleoside-diphosphate reductase beta chain: FGD68_14445.
(4) dGDP => dGTP. ATP + dGDP <=> ADP + dGTP (R01857, EC 2.7.4.6). Catalysed by nucleoside-diphosphate kinase: ndk.
(5) New starting compound: CDP => dCDP. dCDP + Thioredoxin disulfide + H2O <=> Thioredoxin + CDP (R02024, EC 1.17.4.1). Catalysed by ribonucleoside-diphosphate reductase alpha chain: FGD68_14450; ribonucleoside-diphosphate reductase beta chain: FGD68_14445.
(6) dCDP <=> dCTP. ATP + dCDP <=> ADP + dCTP (R02326, EC 2.7.4.6). Catalysed by nucleoside-diphosphate kinase: ndk.
(7) New starting compound: UDP => dUDP. Reaction R02018 (FGD68_14450, FGD68_14445), as in step 1 of reaction sequence 1.
(8) dUDP <=> dUTP. Reaction R02331 (ndk), as in step 2 of reaction sequence 1.

[Reaction sequence 4]
(1) L-Glutamine => Carbamoyl phosphate. 2 ATP + L-Glutamine + HCO3- + H2O <=> 2 ADP + Orthophosphate + L-Glutamate + Carbamoyl phosphate (R00575, EC 6.3.5.5). Catalysed by carbamoyl-phosphate synthase large subunit: carB (FGD68_11345); carbamoyl-phosphate synthase small subunit: carA (FGD68_11350).
(2) Carbamoyl phosphate => N-Carbamoyl-L-aspartate. Carbamoyl phosphate + L-Aspartate <=> Orthophosphate + N-Carbamoyl-L-aspartate (R01397, EC 2.1.3.2). Catalysed by aspartate carbamoyltransferase catalytic subunit: FGD68_11365.
(3) N-Carbamoyl-L-aspartate <=> (S)-Dihydroorotate. (S)-Dihydroorotate + H2O <=> N-Carbamoyl-L-aspartate (R01993, EC 3.5.2.3). Catalysed by dihydroorotase: FGD68_11360.
(4) (S)-Dihydroorotate <=> Orotate. (S)-Dihydroorotate + Quinone <=> Orotate + Hydroquinone (R01868, EC 1.3.5.2). Catalysed by dihydroorotate dehydrogenase: FGD68_11700.
(5) Orotate + 5-Phospho-alpha-D-ribose 1-diphosphate <=> Orotidine 5'-phosphate. Orotidine 5'-phosphate + Diphosphate <=> Orotate + 5-Phospho-alpha-D-ribose 1-diphosphate (R01870, EC 2.4.2.10). Catalysed by orotate phosphoribosyltransferase: pyrE (FGD68_04510).
(6) Orotidine 5'-phosphate => UMP. Orotidine 5'-phosphate <=> UMP + CO2 (R00965, EC 4.1.1.23). Catalysed by orotidine-5'-phosphate decarboxylase: pyrF (FGD68_11340).

[Further reactions]
* Uracil => UMP. UMP + Diphosphate <=> Uracil + 5-Phospho-alpha-D-ribose 1-diphosphate (R00966, EC 2.4.2.9). Catalysed by uracil phosphoribosyltransferase: upp (FGD68_04805); pyrimidine operon attenuation protein / uracil phosphoribosyltransferase: pyrR (FGD68_11370).
* UMP => Uridine. UMP + H2O <=> Uridine + Orthophosphate (R00963, EC 3.1.3.5). Catalysed by 5'-nucleotidase: FGD68_07740; 5'-nucleotidase: FGD68_04520.
* Uridine => Uracil. Uridine + H2O <=> Uracil + D-Ribose (R01080, EC 3.2.2.3). Catalysed by inosine/uridine nucleosidase: FGD68_06980.
* dUMP => dUDP. ATP + dUMP <=> ADP + dUDP (R02098, EC 2.7.4.9). Catalysed by dTMP kinase: tmk.
* dUMP => Deoxyuridine. dUMP + H2O <=> Deoxyuridine + Orthophosphate (R02102, EC 3.1.3.5). Catalysed by 5'-nucleotidase: FGD68_07740; 5'-nucleotidase: FGD68_04520.
* Deoxyuridine => dUMP. ATP + Deoxyuridine <=> ADP + dUMP (R02099, EC 2.7.1.21). Catalysed by thymidine kinase: FGD68_06615.
* Deoxyuridine <=> Uracil. Deoxyuridine + Orthophosphate <=> Uracil + 2-Deoxy-D-ribose 1-phosphate (R02484, EC 2.4.2.4). Catalysed by thymidine phosphorylase: FGD68_06975.
* dTMP => Thymidine. dTMP + H2O <=> Thymidine + Orthophosphate (R01569, EC 3.1.3.5). Catalysed by 5'-nucleotidase: FGD68_07740; 5'-nucleotidase: FGD68_04520.
* Thymidine => dTMP. ATP + Thymidine <=> ADP + dTMP (R01567, EC 2.7.1.21). Catalysed by thymidine kinase: FGD68_06615.
* Thymidine <=> Thymine + 2-Deoxy-D-ribose 1-phosphate. Thymidine + Orthophosphate <=> Thymine + 2-Deoxy-D-ribose 1-phosphate (R01570, EC 2.4.2.4). Catalysed by thymidine phosphorylase: FGD68_06975.
* CMP => Cytidine. CMP + H2O <=> Cytidine + Orthophosphate (R00511, EC 3.1.3.5). Catalysed by 5'-nucleotidase: FGD68_07740; 5'-nucleotidase: FGD68_04520.
* CMP <=> CDP. ATP + CMP <=> ADP + CDP (R00512, EC 2.7.4.25). Catalysed by CMP/dCMP kinase: cmk (FGD68_12300).
* dCMP => Deoxycytidine. dCMP + H2O <=> Deoxycytidine + Orthophosphate (R01664, EC 3.1.3.5). Catalysed by 5'-nucleotidase: FGD68_07740; 5'-nucleotidase: FGD68_04520.
* dCMP <=> dCDP. ATP + dCMP <=> ADP + dCDP (R01665, EC 2.7.4.25). Catalysed by CMP/dCMP kinase: cmk.
* 2'-Deoxy-5-hydroxymethylcytidine-5'-diphosphate => 2'-Deoxy-5-hydroxymethylcytidine-5'-triphosphate. 2'-Deoxy-5-hydroxymethylcytidine-5'-diphosphate + ATP <=> 2'-Deoxy-5-hydroxymethylcytidine-5'-triphosphate + ADP (R00139, EC 2.7.4.6). Catalysed by nucleoside-diphosphate kinase: ndk.
* Deoxycytidine => Deoxyuridine. Deoxycytidine + H2O <=> Deoxyuridine + Ammonia (R02485, EC 3.5.4.5). Catalysed by cytidine deaminase: FGD68_06970.
* dCTP => dUTP. dCTP + H2O <=> dUTP + Ammonia (R02325, EC 3.5.4.13). Catalysed by dCTP deaminase: dcd (FGD68_01730).
* Cytidine => Uridine. Cytidine + H2O <=> Uridine + Ammonia (R01878, EC 3.5.4.5). Catalysed by cytidine deaminase: FGD68_06970.

This pathway is Pyrimidine metabolism - Clavibacter californiensis.
KEGG pathway ccaf00240
Class: Metabolism > Nucleotide metabolism

[Modules complete in this genome]
* Pyrimidine ribonucleotide biosynthesis, UMP => UDP/UTP,CDP/CTP (M00052)
* Deoxyribonucleotide biosynthesis, ADP/GDP/CDP/UDP => dATP/dGTP/dCTP/dUTP (M00053)
* Pyrimidine deoxyribonucleotide biosynthesis, UDP => dTTP (M00938)
